MapMan bin: RNA processing > pre-mRNA splicing > U12-type-intron-specific minor spliceosome > U11 small nuclear ribonucleoprotein particle (snRNP) > protein factor (U11-35K)
Species: Spirodela polyrhiza
Database: MapMan bin assignment (PLAZA 5.0)
Identifier: 16.2.4.1.1
Parent bin: RNA processing > pre-mRNA splicing > U12-type-intron-specific minor spliceosome > U11 small nuclear ribonucleoprotein particle (snRNP)

Genes assigned to this bin (1):
- Spipo9G0053500
